Glycerophospholipid metabolism in Caenibius tardaugens NBRC 16725

Class: Membrane lipid metabolism. Proteins placed by automatic annotation (unreviewed entries).

Member: glycerol-3-phosphate dehydrogenase [NAD(P)(+)] (EC 1.1.1.94); glycerol-3-phosphate dehydrogenase (NAD(+)) (EC 1.1.1.8). Genes: gpsA (NT2_01_04960, U2YI51)
  sn-glycerol 3-phosphate + NAD(+) = dihydroxyacetone phosphate + NADH + H(+) [RHEA:11092]
  sn-glycerol 3-phosphate + NADP(+) = dihydroxyacetone phosphate + NADPH + H(+) [RHEA:11096]
